A KEGG organism pathway
Organism: Notothenia coriiceps (black rockcod) (Eukaryotes > Animals > Fishes > other Teleostei)
Derived from the reference map by orthology, which does not show that the pathway is active here.

Reaction sequence 1
1) D-Galactose <=> alpha-D-Galactose (R10619, EC 5.1.3.3). Catalysed by aldose 1-epimerase: galm (104946742).
2) alpha-D-Galactose => alpha-D-Galactose 1-phosphate. ATP + alpha-D-Galactose <=> ADP + alpha-D-Galactose 1-phosphate (R01092, EC 2.7.1.6). Catalysed by galactokinase: 104942612, 104954317.
3) alpha-D-Galactose 1-phosphate + UDP-glucose <=> UDP-alpha-D-galactose + D-Glucose 1-phosphate. UDP-glucose + alpha-D-Galactose 1-phosphate <=> D-Glucose 1-phosphate + UDP-alpha-D-galactose (R00955, EC 2.7.7.12). Catalysed by UDPglucose--hexose-1-phosphate uridylyltransferase: galt (104955173).
4) UDP-alpha-D-galactose <=> UDP-glucose. UDP-glucose <=> UDP-alpha-D-galactose (R00291, EC 5.1.3.2). Catalysed by UDP-glucose 4-epimerase: gale (104946718).

Further reactions
  D-Galactose <=> Galactitol. D-Galactose + NADH + H+ <=> Galactitol + NAD+ (R01093, EC 1.1.1.21). Catalysed by aldehyde reductase: 104960079.
  D-Tagatose 6-phosphate <=> D-Tagatose 1,6-bisphosphate. D-Tagatose 6-phosphate + ATP <=> D-Tagatose 1,6-bisphosphate + ADP (R03236, EC 2.7.1.11). Catalysed by 6-phosphofructokinase 1: pfkla (104946251), 104952266, 104952268, 104956842, pfkmb (104966828).
  D-Tagatose 6-phosphate <=> D-Tagatose 1,6-bisphosphate. CTP + D-Tagatose 6-phosphate <=> CDP + D-Tagatose 1,6-bisphosphate (R03237, EC 2.7.1.11). Catalysed by 6-phosphofructokinase 1: pfkla, 104952266, 104952268, 104956842, pfkmb.
  D-Tagatose 6-phosphate <=> D-Tagatose 1,6-bisphosphate. UTP + D-Tagatose 6-phosphate <=> UDP + D-Tagatose 1,6-bisphosphate (R03238, EC 2.7.1.11). Catalysed by 6-phosphofructokinase 1: pfkla, 104952266, 104952268, 104956842, pfkmb.
  D-Tagatose 6-phosphate <=> D-Tagatose 1,6-bisphosphate. ITP + D-Tagatose 6-phosphate <=> IDP + D-Tagatose 1,6-bisphosphate (R03239, EC 2.7.1.11). Catalysed by 6-phosphofructokinase 1: pfkla, 104952266, 104952268, 104956842, pfkmb.
  D-Galactose <=> Galactitol. D-Galactose + NADPH + H+ <=> Galactitol + NADP+ (R01095, EC 1.1.1.21). Catalysed by aldehyde reductase: 104960079.
  UDP-alpha-D-galactose => Lactose. UDP-alpha-D-galactose + D-Glucose <=> UDP + Lactose (R00503, EC 2.4.1.22). Catalysed by beta-1,4-galactosyltransferase 1: b4galt1l (104951664).
  Lactose => alpha-D-Glucose + D-Galactose. Lactose + H2O <=> alpha-D-Glucose + D-Galactose (R01678, EC 3.2.1.108, 3.2.1.23). Catalysed by lactase-phlorizin hydrolase: lct (104954911); beta-galactosidase: 104941429.
  alpha-D-Glucose <=> alpha-D-Glucose 6-phosphate. ATP + alpha-D-Glucose <=> ADP + alpha-D-Glucose 6-phosphate (R01786, EC 2.7.1.1, 2.7.1.2). Catalysed by hexokinase: hk1 (104947367), 104947841, 104952050, 104968313; glucokinase: gck (104956790).
  alpha-D-Glucose 6-phosphate <=> alpha-D-Glucose. alpha-D-Glucose 6-phosphate + H2O <=> alpha-D-Glucose + Orthophosphate (R01788, EC 3.1.3.9). Catalysed by glucose-6-phosphatase: g6pc3 (104956063), 104966242.
  alpha-D-Galactosyl-(1->3)-1D-myo-inositol <=> D-Galactose + myo-Inositol. alpha-D-Galactosyl-(1->3)-1D-myo-inositol + H2O <=> myo-Inositol + D-Galactose (R01194, EC 3.2.1.22). Catalysed by alpha-galactosidase: gla (104964532).
  Raffinose => Sucrose. Raffinose + H2O <=> D-Galactose + Sucrose (R01103, EC 3.2.1.22). Catalysed by alpha-galactosidase: gla.
  Sucrose => D-Glucose + D-Fructose. Sucrose + H2O <=> D-Fructose + D-Glucose (R00801, EC 3.2.1.20). Catalysed by lysosomal alpha-glucosidase: gaa2 (104949822), gaa (104964793).
  Melibiose => D-Galactose + D-Glucose. Melibiose + H2O <=> D-Galactose + D-Glucose (R01101, EC 3.2.1.22). Catalysed by alpha-galactosidase: gla.
  Stachyose => D-Galactose + Raffinose. Stachyose + H2O <=> Raffinose + D-Galactose (R03634, EC 3.2.1.22). Catalysed by alpha-galactosidase: gla.
  D-Gal alpha 1->6D-Gal alpha 1->6D-Glucose => Melibiose + D-Galactose. D-Gal alpha 1->6D-Gal alpha 1->6D-Glucose + H2O <=> D-Galactose + Melibiose (R05549, EC 3.2.1.22). Catalysed by alpha-galactosidase: gla.
  D-Glucose 1-phosphate <=> UDP-glucose. UTP + D-Glucose 1-phosphate <=> Diphosphate + UDP-glucose (R00289, EC 2.7.7.9). Catalysed by UTP--glucose-1-phosphate uridylyltransferase: ugp2b (104942006).
  D-Glucose 1-phosphate <=> alpha-D-Glucose 6-phosphate (R00959, EC 5.4.2.2). Catalysed by phosphoglucomutase: 104948953, pgm1 (104962117); phosphoglucomutase / phosphopentomutase: pgm2 (104951398).
  3-beta-D-Galactosyl-sn-glycerol <=> Glycerol + D-Galactose. 3-beta-D-Galactosyl-sn-glycerol + H2O <=> D-Galactose + Glycerol (R01104, EC 3.2.1.22). Catalysed by alpha-galactosidase: gla.
  Epimelibiose <=> D-Mannose + D-Galactose. Epimelibiose + H2O <=> D-Mannose + D-Galactose (R01329, EC 3.2.1.22). Catalysed by alpha-galactosidase: gla.
  Melibiitol <=> D-Sorbitol + D-Galactose. Melibiitol + H2O <=> D-Sorbitol + D-Galactose (R02926, EC 3.2.1.22). Catalysed by alpha-galactosidase: gla.

Name of this pathway: Galactose metabolism - Notothenia coriiceps (black rockcod)
KEGG pathway ncc00052
Class: Metabolism > Carbohydrate metabolism

Modules complete in this genome
  Galactose degradation, Leloir pathway, galactose => alpha-D-glucose-1P (M00632)
  UDP-Gal biosynthesis, Gal => UDP-Gal (M00554)
